Organism: Triticum dicoccoides
Source: MapMan bin assignment (PLAZA 5.0)

Genes assigned to this bin (6):
LOC119275721 TRIDC7BG031090 LOC119328710 LOC119285149 TRIDC4BG039040 LOC119267843

MapMan bin: Phytohormone action > auxin > perception and signal transduction > transcriptional co-repressor (TPL/TPR)
Identifier: 11.2.2.3
Parent bin: Phytohormone action > auxin > perception and signal transduction
